Glycerophospholipid metabolism in Nocardia colli

Class: Membrane lipid metabolism. Proteins placed by automatic annotation (unreviewed entries).

Member: glycerol-3-phosphate dehydrogenase [NAD(P)(+)] (EC 1.1.1.94); glycerol-3-phosphate dehydrogenase (NAD(+)) (EC 1.1.1.8). Genes: gpsA (F3087_30245, A0A5N0E850)
  sn-glycerol 3-phosphate + NAD(+) = dihydroxyacetone phosphate + NADH + H(+) [RHEA:11092]
  sn-glycerol 3-phosphate + NADP(+) = dihydroxyacetone phosphate + NADPH + H(+) [RHEA:11096]
